Peptidyl-diphthamide biosynthesis in Vigna radiata var. radiata

Class: Protein modification. Proteins placed by automatic annotation (unreviewed entries).

Member: 2-(3-amino-3-carboxypropyl)histidine synthase (EC 2.5.1.108). Genes: LOC106776523 (A0A1S3VMH3)
  L-histidyl-[translation elongation factor 2] + S-adenosyl-L-methionine = 2-[(3S)-amino-3-carboxypropyl]-L-histidyl-[translation elongation factor 2] + S-methyl-5'-thioadenosine + H(+) [RHEA:36783]
Member: diphthine methyl ester synthase (EC 2.1.1.314). Genes: LOC106767046 (A0A1S3UMQ8)
  2-[(3S)-amino-3-carboxypropyl]-L-histidyl-[translation elongation factor 2] + 4 S-adenosyl-L-methionine = diphthine methyl ester-[translation elongation factor 2] + 4 S-adenosyl-L-homocysteine + 3 H(+) [RHEA:42652]
Other members. Genes: LOC106760967 (A0A1S3U1P2)
